Target: Dnaja4
Organism: Rattus norvegicus (translated from human by orthology)
Identifier: Q4QR73

Regulation collected from pathway and interaction resources:
1. Binding partners, no direction known: Dnaja2 [HINT, IntAct, Lit-BM-17; PMID 33961781, 25036637]